Phosphatidylinositol signaling pathway in Hemiprocne comata

Class: Signal transduction. Proteins placed by automatic annotation (unreviewed entries).

Member. Genes: Inpp4b (HEMCOM_R10518, A0A7K9DB06)
  1D-myo-inositol 3,4-bisphosphate + H2O = 1D-myo-inositol 3-phosphate + phosphate [RHEA:43388]
Member. Genes: Inpp4a (HEMCOM_R08601, A0A7K9DQR3)
  1D-myo-inositol 1,3,4-trisphosphate + H2O = 1D-myo-inositol 1,3-bisphosphate + phosphate [RHEA:43392]
  1D-myo-inositol 3,4-bisphosphate + H2O = 1D-myo-inositol 3-phosphate + phosphate [RHEA:43388]
